AGORA2 Vibrio fluvialis PG41: Beta-alanine metabolism
Organism: Vibrio fluvialis PG41
5 reactions and 6 genes.

- 3-hydroxypropanoyl-CoA(4-) + H2O -> 3-hydroxypropionate + CoA + H+ in the cytosol. 3-Hydroxyisobutyryl-Coenzyme A Hydrolase (EC 3.1.2.4), encoded by g.210314.CDS.667.
- 4-Aminobutanal + H2O + NAD+ -> 4-Aminobutanoate + 2 H+ + NADH in the cytosol. Aminobutyraldehyde Dehydrogenase (EC 1.2.1.-, 1.2.1.19, 1.2.1.3), encoded by ((g.210314.CDS.1501 or g.210314.CDS.4666)) or ((g.210314.CDS.3234 or g.210314.CDS.3426)).
- 4-Aminobutanal + H2O + NADP+ <-> 4-Aminobutanoate + 2 H+ + NADPH in the cytosol. 4-Aminobutyraldehyde:nad[c]+ oxidoreductase (EC 1.2.1.3), encoded by g.210314.CDS.1501 or g.210314.CDS.4666.
- L-aspartate + H+ -> beta-alanine + CO2 in the cytosol. Aspartate 1-Decarboxylase (EC 4.1.1.11, 4.1.1.15), encoded by g.210314.CDS.871.
- beta-Aminopropion aldehyde + H2O + NAD+ -> beta-alanine + 2 H+ + NADH in the cytosol. Beta-Aminopropion Aldehyde:NAD+ Oxidoreductase, encoded by g.210314.CDS.1501 or g.210314.CDS.4666.

Genes: g.210314.CDS.667, g.210314.CDS.1501, g.210314.CDS.4666, g.210314.CDS.3234, g.210314.CDS.3426, g.210314.CDS.871